D-glycero-D-manno-heptose 7-phosphate biosynthesis in Vibrio toranzoniae

Class: Carbohydrate biosynthesis. Proteins placed by automatic annotation (unreviewed entries).

Sub-pathway: D-glycero-alpha-D-manno-heptose 7-phosphate and D-glycero-beta-D-manno-heptose 7-phosphate from sedoheptulose 7-phosphate
Step 1 of 1: D-sedoheptulose-7-phosphate isomerase (EC 5.3.1.28). Genes: gmhA (APQ14_09070, A0A109D862), gmhA (APQ14_01885, A0A109DB56)
  2 D-sedoheptulose 7-phosphate = D-glycero-alpha-D-manno-heptose 7-phosphate + D-glycero-beta-D-manno-heptose 7-phosphate [RHEA:27489]
